Predicted complex ASIC1-ASIC2
Organism: Homo sapiens
Complex Portal accession: CPX-19446

Components:
ASIC1 (Acid-sensing ion channel 1, UniProt P78348)
ASIC2 (Acid-sensing ion channel 2, UniProt Q16515)

hu.MAP: huMAP3_00129.1
Evidence: machine learning method evidence used in automatic assertion (ECO:0008004)